FMN biosynthesis in Candidatus Ruthia endofausta

Class: Cofactor biosynthesis. Proteins placed by automatic annotation (unreviewed entries).

Sub-pathway: FMN from riboflavin (ATP route)
Step 1 of 1: riboflavin kinase (EC 2.7.1.26); FAD synthase (EC 2.7.7.2). Genes: ribF (HUE58_05715, A0A6N0HQD4)
  riboflavin + ATP = FMN + ADP + H(+) [RHEA:14357]
  FMN + ATP + H(+) = FAD + diphosphate [RHEA:17237]
